EMBL GEMs Alicyclobacillus kakegawensis NBRC 103104: Methylglyoxal Metabolism
Organism: Alicyclobacillus kakegawensis NBRC 103104
4 reactions and 5 genes.
The model file names no subsystems; reactions are grouped by the subsystem or pathway that their identifiers have in BiGG, VMH, KEGG or MetaCyc, so a group may be only a fragment of its pathway.

1. Methylglyoxal synthase, EC 4.2.3.3
   Dihydroxyacetone phosphate => Methylglyoxal + Phosphate  (cytosol)
   Genes: WP_067934705.1 or WP_067935301.1 (can also be spontaneous)

2. Aldose reductase (methylglyoxal), EC 1.1.1.-
   H+ + Methylglyoxal + Nicotinamide adenine dinucleotide phosphate - reduced => Acetol + Nicotinamide adenine dinucleotide phosphate  (cytosol)
   Genes: WP_067931701.1

3. Lactoylglutathione lyase, EC 4.4.1.5
   Reduced glutathione + Methylglyoxal => (R)-S-Lactoylglutathione  (cytosol)
   Genes: WP_083521098.1

4. Hydroxyacylglutathione hydrolase, EC 3.1.2.6
   H2O + (R)-S-Lactoylglutathione => Reduced glutathione + H+ + D-Lactate  (cytosol)
   Genes: WP_067930814.1

Genes: WP_067931701.1, WP_067930814.1, WP_083521098.1, WP_067934705.1, WP_067935301.1